One subsystem of Lactobacillus sp. N54.MGS-719 (Tjmoutinho/Lactobacillus), a genome-scale metabolic model of Lactobacillus sp.: 8 reactions and 5 genes.
The model file names no subsystems; reactions are grouped by the subsystem or pathway that their identifiers have in BiGG, VMH, KEGG or MetaCyc, so a group may be only a fragment of its pathway.

1. L-ornithine carboxy-lyase (putrescine-forming), EC 4.1.1.17
   Ornithine + H+ -> CO2 + Putrescine  (cytosol)
   Genes: 1637512_._3_._peg_._338 or 1637512_._3_._peg_._1177

2. L-glutamate 5-semialdehyde dehydratase (spontaneous)
   L-Glutamate5-semialdehyde -> H2O + H+ + 1-Pyrroline-5-carboxylate  (cytosol)

3. gamma-glutamyl-gamma aminobutyric acid dehydrogenase, EC 1.2.1.-
   H2O + NADP + gamma-glutamyl-gamma-butyraldehyde -> NADPH + 2 H+ + gamma-Glutamyl-GABA  (cytosol)
   Genes: 1637512_._3_._peg_._1183

4. L-Arginine iminohydrolase, EC 3.5.3.6
   H2O + L-Arginine -> NH3 + Citrulline  (cytosol)
   Genes: 1637512_._3_._peg_._1612 or 1637512_._3_._peg_._1612

5. 4-aminobutanal:NAD+ 1-oxidoreductase, EC 1.2.1.-, 1.2.1.19, 1.2.1.3
   H2O + NAD + 4-Aminobutanal -> NADH + 2 H+ + GABA  (cytosol)
   Genes: 1637512_._3_._peg_._1183

6. rxn05126, EC 1.2.1.-
   H2O + NAD + gamma-glutamyl-gamma-butyraldehyde -> NADH + 2 H+ + gamma-Glutamyl-GABA  (cytosol)
   Genes: 1637512_._3_._peg_._1183

7. N2-succinyl-L-arginine iminohydrolase (decarboxylating), EC 2.6.1.69, 3.5.3.23
   2 H2O + 2 H+ + N2-Succinyl-L-arginine -> CO2 + 2 NH3 + N2-Succinyl-L-ornithine  (cytosol)
   Genes: 1637512_._3_._peg_._1612

8. Carbamoyl-phosphate:L-ornithine carbamoyltransferase, EC 2.1.3.3
   Ornithine + Carbamoylphosphate -> Phosphate + H+ + Citrulline  (cytosol)
   Genes: 1637512_._3_._peg_._1613

Genes: 1637512_._3_._peg_._338, 1637512_._3_._peg_._1177, 1637512_._3_._peg_._1183, 1637512_._3_._peg_._1612, 1637512_._3_._peg_._1613

Subsystem: Arginine and proline metabolism